D-alanine biosynthesis in Vagococcus elongatus

Class: Amino-acid biosynthesis. Proteins placed by automatic annotation (unreviewed entries).

Sub-pathway: D-alanine from L-alanine
Step 1 of 1: alanine racemase (EC 5.1.1.1). Genes: CBF29_08670 (A0A430ASJ9)
  L-alanine = D-alanine [RHEA:20249]
